Lipopolysaccharide biosynthesis in Alteromonas australica

Class: Bacterial outer membrane biogenesis. Proteins placed by automatic annotation (unreviewed entries).

Member: 3-deoxy-8-phosphooctulonate synthase (EC 2.5.1.55). Genes: kdsA (EP13_07700, A0A075NV90)
  D-arabinose 5-phosphate + phosphoenolpyruvate + H2O = 3-deoxy-alpha-D-manno-2-octulosonate-8-phosphate + phosphate [RHEA:14053]
Member: Kdo2-lipid IVA acyltransferase (EC 2.3.1.241). Genes: lpxL (EP13_13370, A0A075P183)
  an alpha-Kdo-(2->4)-alpha-Kdo-(2->6)-lipid IVA + a fatty acyl-[ACP] = an alpha-Kdo-(2->4)-alpha-Kdo-(2->6)-(acyl)-lipid IVA + holo-[ACP] [RHEA:69396]
